Aeromonas_bestiarum_S12_bc12_testmultiplegenomes (TheMEMOLab/SalmonMicrobialGenomeAtlas_SMGA): Phenylalanine metabolism
Organism: Aeromonas bestiarum
5 reactions and 11 genes.
The model file names no subsystems; reactions are grouped by the subsystem or pathway that their identifiers have in BiGG, VMH, KEGG or MetaCyc, so a group may be only a fragment of its pathway.

1. acetaldehyde NAD plus oxidoreductase CoA acetylating (R_rxn00171), EC 1.2.1.10
   NAD+ + CoA + Acetaldehyde <-> H+ + NADH + Acetyl-CoA  (cytosol)
   Genes: (Aeromonas_bestiarum_S12_bc12__testmultiplegenomes.RAST.CDS.1712 or Aeromonas_bestiarum_S12_bc12__testmultiplegenomes.RAST.CDS.2886) or Aeromonas_bestiarum_S12_bc12__testmultiplegenomes.RAST.CDS.1712

2. L Phenylalanine 2 oxoglutarate aminotransferase (R_rxn00493), EC 2.6.1.1, 2.6.1.5, 2.6.1.57
   2-Oxoglutarate + L-Phenylalanine <-> L-Glutamate + Phenylpyruvate  (cytosol)
   Genes: Aeromonas_bestiarum_S12_bc12__testmultiplegenomes.RAST.CDS.3848 or Aeromonas_bestiarum_S12_bc12__testmultiplegenomes.RAST.CDS.2210 or (Aeromonas_bestiarum_S12_bc12__testmultiplegenomes.RAST.CDS.1478 or Aeromonas_bestiarum_S12_bc12__testmultiplegenomes.RAST.CDS.642 or Aeromonas_bestiarum_S12_bc12__testmultiplegenomes.RAST.CDS.3889)

3. Phenylpyruvate oxygen oxidoreductase hydroxylating decarboxylating (R_rxn00999), EC 1.13.11.27
   O2 + Phenylpyruvate -> CO2 + 2-Hydroxyphenylacetate  (cytosol)
   Genes: Aeromonas_bestiarum_S12_bc12__testmultiplegenomes.RAST.CDS.1664

4. L Phenylalanine tetrahydrobiopterin oxygen oxidoreductase 4 hydroxylating (R_rxn01315), EC 1.14.16.1
   O2 + L-Phenylalanine + Tetrahydrobiopterin -> H2O + L-Tyrosine + 6,7-Dihydrobiopterin  (cytosol)
   Genes: Aeromonas_bestiarum_S12_bc12__testmultiplegenomes.RAST.CDS.1846

5. S 3 hydroxyacyl CoA NAD plus oxidoreductase (R_rxn04750), EC 1.1.1.157, 1.1.1.35
   4 H+ + NAD+ + (3S)-3-Hydroxyadipyl-CoA <-> NADH + 3-Oxoadipyl-CoA  (cytosol)
   Genes: Aeromonas_bestiarum_S12_bc12__testmultiplegenomes.RAST.CDS.4536 or Aeromonas_bestiarum_S12_bc12__testmultiplegenomes.RAST.CDS.2254

Genes: Aeromonas_bestiarum_S12_bc12__testmultiplegenomes.RAST.CDS.1712, Aeromonas_bestiarum_S12_bc12__testmultiplegenomes.RAST.CDS.2886, Aeromonas_bestiarum_S12_bc12__testmultiplegenomes.RAST.CDS.3848, Aeromonas_bestiarum_S12_bc12__testmultiplegenomes.RAST.CDS.2210, Aeromonas_bestiarum_S12_bc12__testmultiplegenomes.RAST.CDS.1478, Aeromonas_bestiarum_S12_bc12__testmultiplegenomes.RAST.CDS.642, Aeromonas_bestiarum_S12_bc12__testmultiplegenomes.RAST.CDS.3889, Aeromonas_bestiarum_S12_bc12__testmultiplegenomes.RAST.CDS.1664, Aeromonas_bestiarum_S12_bc12__testmultiplegenomes.RAST.CDS.1846, Aeromonas_bestiarum_S12_bc12__testmultiplegenomes.RAST.CDS.4536, Aeromonas_bestiarum_S12_bc12__testmultiplegenomes.RAST.CDS.2254